Murein Biosynthesis in Phormidesmis priestleyi ULC007
Subsystem of EMBL GEMs Phormidesmis priestleyi ULC007, a genome-scale metabolic model of Phormidesmis priestleyi ULC007. It holds 11 reactions and 5 genes.
The model file names no subsystems; reactions are grouped by the subsystem or pathway that their identifiers have in BiGG, VMH, KEGG or MetaCyc, so a group may be only a fragment of its pathway.

reaction | equation | compartment | EC | gene rule | PMID
MDDCP5pp: Murein D,D-carboxypeptidase (murein5p3p) (periplasm) | H2O + Two linked disacharide pentapeptide and tripeptide murein units (uncrosslinked, middle of chain) -> D-Alanine + Two linked disacharide tetrapeptide and tripeptide murein units (uncrosslinked, middle of chain) | periplasm | 3.4.16.4 | WP_073069900.1 or WP_073070699.1 or WP_073071707.1 | -
MPTG: Murein polymerizing transglycosylase | 2 Undecaprenyl-diphospho-N-acetylmuramoyl-(N-acetylglucosamine)-L-ala-D-glu-meso-2,6-diaminopimeloyl-D-ala-D-ala [cytosol] -> 2 H+ [cytosol] + 2 Undecaprenyl diphosphate [cytosol] + Two linked disacharide pentapeptide murein units (uncrosslinked, middle of chain) [periplasm] | several | - | WP_073073614.1 | -
MCTP1App: Murein crosslinking transpeptidase 1A:(A2pm->D-ala) (periplasm) | Two linked disacharide pentapeptide murein units (uncrosslinked, middle of chain) -> D-Alanine + Two disacharide linked murein units, pentapeptide crosslinked tetrapeptide (A2pm->D-ala) (middle of chain) | periplasm | - | WP_073075247.1 | -
MDDCP1pp: Murein D,D-carboxypeptidase (murein5px4p) (periplasm) | H2O + Two disacharide linked murein units, pentapeptide crosslinked tetrapeptide (A2pm->D-ala) (middle of chain) -> D-Alanine + Two disacharide linked murein units, tetrapeptide corsslinked tetrapeptide (A2pm->D-ala) (middle of chain) | periplasm | 3.4.16.4 | WP_073069900.1 or WP_073070699.1 or WP_073071707.1 | -
MCTP1Bpp: Murein crosslinking transpeptidase 1B:(A2pm->A2pm) (periplasm) | Two linked disacharide pentapeptide murein units (uncrosslinked, middle of chain) -> D-Alanyl-D-alanine + Two disacharide linked murein units, pentapeptide corsslinked tripeptide (A2pm->A2pm) (middle of chain) | periplasm | - | WP_073075247.1 | -
MLDCP3App: Murein L,D-carboxypeptidase (murein5px3p) (periplasm) | H2O + Two disacharide linked murein units, pentapeptide corsslinked tripeptide (A2pm->A2pm) (middle of chain) -> D-Alanyl-D-alanine + Two disacharide linked murein units, tripeptide crosslinked tripeptide (A2pm->A2pm) (middle of chain) | periplasm | 3.4.17.13 | - | -
MDDCP3pp: Murein D,D-carboxypeptidase (murein5p5p) (periplasm) | H2O + Two linked disacharide pentapeptide murein units (uncrosslinked, middle of chain) -> D-Alanine + Two linked disacharide pentapeptide and tetrapeptide murein units (uncrosslinked, middle of chain) | periplasm | 3.4.16.4 | WP_073069900.1 or WP_073070699.1 or WP_073071707.1 | -
MDDCP4pp: Murein D,D-carboxypeptidase (murein5p4p) (periplasm) | H2O + Two linked disacharide pentapeptide and tetrapeptide murein units (uncrosslinked, middle of chain) -> D-Alanine + Two linked disacharide tetrapeptide murein units (uncrosslinked, middle of chain) | periplasm | 3.4.16.4 | WP_073069900.1 or WP_073070699.1 or WP_073071707.1 | -
MPTG2: Murein polymerizing transglycosylase 2 (three linked units) | Undecaprenyl-diphospho-N-acetylmuramoyl-(N-acetylglucosamine)-L-ala-D-glu-meso-2,6-diaminopimeloyl-D-ala-D-ala [cytosol] + Two linked disacharide pentapeptide murein units (uncrosslinked, middle of chain) [periplasm] -> H+ [cytosol] + Undecaprenyl diphosphate [cytosol] + Three linked disacharide pentapeptide murein units (uncrosslinked, middle of chain) [periplasm] | several | - | - | -
MCTP2App: Murein crosslinking transpeptidase 1A:(A2pm->D-ala) (periplasm) | Three linked disacharide pentapeptide murein units (uncrosslinked, middle of chain) -> 2 D-Alanine + Three disacharide linked murein units (pentapeptide crosslinked tetrapeptide (A2pm->D-ala) tetrapeptide corsslinked tetrapeptide (A2pm->D-ala)) (middle of chain) | periplasm | - | WP_073075247.1 | -
MDDCP2pp: Murein D,D-carboxypeptidase (murein5px4px4p) (periplasm) | H2O + Three disacharide linked murein units (pentapeptide crosslinked tetrapeptide (A2pm->D-ala) tetrapeptide corsslinked tetrapeptide (A2pm->D-ala)) (middle of chain) -> D-Alanine + Three disacharide linked murein units (tetrapeptide crosslinked tetrapeptide (A2pm->D-ala) & tetrapeptide corsslinked tetrapeptide (A2pm->D-ala)) (middle of chain) | periplasm | 3.4.16.4 | WP_073069900.1 or WP_073070699.1 or WP_073071707.1 | -

Genes: WP_073075247.1, WP_073069900.1, WP_073070699.1, WP_073071707.1, WP_073073614.1